Organism: Quercus lobata
Source: MapMan bin assignment (PLAZA 5.0)

Genes assigned to this bin (1):
- PDS3 (phytoene desaturase 3)

MapMan bin: Secondary metabolism > terpenoids > carotenoid biosynthesis > carotenes > phytoene desaturase (PDS)
Identifier: 9.1.6.1.2
Parent bin: Secondary metabolism > terpenoids > carotenoid biosynthesis > carotenes
